EMBL GEMs Mycoplasma cricetuli ATCC 35279: Nucleotides and nucleic acids
Organism: Mycoplasma cricetuli ATCC 35279
6 reactions and 1 gene.
The model file names no subsystems; reactions are grouped by the subsystem or pathway that their identifiers have in BiGG, VMH, KEGG or MetaCyc, so a group may be only a fragment of its pathway.

1. 3  nucleotidase  3  AMP, EC 3.1.3.6
   H2O + 3'-AMP => Adenosine + Phosphate  (cytosol)
   Genes: WP_025755169.1

2. 3  nucleotidase  3  UMP, EC 3.1.3.6
   H2O + 3'-UMP => Phosphate + Uridine  (cytosol)
   Genes: WP_025755169.1

3. 3  nucleotidase  3  cMP, EC 3.1.3.6
   H2O + 3'-cmp => Cytidine + Phosphate  (cytosol)
   Genes: WP_025755169.1

4. 3  nucleotidase  guanosine 3  phosphate, EC 3.1.3.6
   H2O + 3'-GMP => Guanosine + Phosphate  (cytosol)
   Genes: WP_025755169.1

5. NAD kinase  dGTP, EC 2.7.1.23
   DGTP + NAD+ => DGDP + H+ + NADP+  (cytosol)

6. NAD kinase  dCTP, EC 2.7.1.23
   DCTP + NAD+ => DCDP + H+ + NADP+  (cytosol)